Pathway: Biosynthesis of siderophore group nonribosomal peptides - Enterobacter huaxiensis
KEGG pathway ehu01053
Organism: Enterobacter huaxiensis (Prokaryotes > Bacteria > Enterobacteria > Enterobacter)
The steps and any description are KEGG's general ones. This genome's genes are matched to them by orthology.
Class: Metabolism > Metabolism of terpenoids and polyketides

## Reactions
Chorismate <=> Isochorismate (R01717, EC 5.4.4.2). Catalysed by isochorismate synthase: entC (D5067_0016895); menaquinone-specific isochorismate synthase: menF (D5067_0007360).
Isochorismate => (2S,3S)-2,3-Dihydro-2,3-dihydroxybenzoate. Isochorismate + H2O <=> (2S,3S)-2,3-Dihydro-2,3-dihydroxybenzoate + Pyruvate (R03037, EC 3.3.2.1). Catalysed by bifunctional isochorismate lyase / aryl carrier protein: D5067_0016885.
(2S,3S)-2,3-Dihydro-2,3-dihydroxybenzoate => 2,3-Dihydroxybenzoate. (2S,3S)-2,3-Dihydro-2,3-dihydroxybenzoate + NAD+ <=> 2,3-Dihydroxybenzoate + NADH + H+ (R01505, EC 1.3.1.28). Catalysed by 2,3-dihydro-2,3-dihydroxybenzoate dehydrogenase: dhbA (D5067_0016880).
2,3-Dihydroxybenzoate => Enterochelin. 6 ATP + 3 2,3-Dihydroxybenzoate + 3 L-Serine <=> Enterochelin + 6 AMP + 6 Diphosphate (R07644, EC 6.3.2.14). Catalysed by bifunctional isochorismate lyase / aryl carrier protein: D5067_0016885; enterobactin synthetase component D / holo-[acyl-carrier protein] synthase: entD (D5067_0016950); 2,3-dihydroxybenzoate---[aryl-carrier protein] ligase: entE (D5067_0016890); L-serine---[L-seryl-carrier protein] ligase: entF (D5067_0016925).

## Other genes on the map
entH (D5067_0016875): proofreading thioesterase EntH [K24147]

## Compounds on the reference map, across all species
Citrate; 2,3-Dihydroxybenzoate; 3,4-Dihydroxybenzoate; Chorismate; Spermidine; Salicylate; Isochorismate; 3-Dehydroshikimate; (2S,3S)-2,3-Dihydro-2,3-dihydroxybenzoate; Enterochelin; Vibriobactin; Pyochelin; Yersiniabactin; Mycobactin S; Corynebactin; Myxochelin A; Myxochelin B; 3,4-Dihydroxybenzoyl-[aryl-carrier protein]; (3,4-Dihydroxybenzoyl)adenylate; N-Citryl-spermidine; N1-(3,4-Dihydroxybenzoyl)-N8-citryl spermidine; N8,N'8-Citryl-bis(spermidine); N1-(3,4-Dihydroxybenzoyl)-N8,N'8-citryl-bis(spermidine); Petrobactin

## Related pathways
Phenylalanine, tyrosine and tryptophan biosynthesis
